Purine catabolism in Alistipes sp HGB5
Subsystem of AGORA2 Alistipes sp HGB5, a genome-scale metabolic model of Alistipes sp HGB5, version 2.01. It holds 9 reactions and 8 genes.

reaction | equation | compartment | EC | gene rule | PMID
5aizc decarboxylase | 5-amino-1-(5-phospho-D-ribosyl)imidazole-4-carboxylate + proton -> 5-amino-1-(5-phospho-D-ribosyl)imidazole + Carbon dioxide | cytosol | 4.1.1.21 | (HMPREF9720_RS06085 and HMPREF9720_RS06080) or HMPREF9720_RS06080 or HMPREF9720_RS06085 | -
adenosine hydrolase | Adenosine + Water -> Adenine + D-ribose | cytosol | 3.2.2.8 | HMPREF9720_RS10070 or HMPREF9720_RS08305 | -
Purine-Nucleoside Phosphorylase (Deoxyadenosine) | 2-deoxyadenosine + hydrogenphosphate <-> 2-Deoxy-D-ribose 1-phosphate + Adenine | cytosol | 2.4.2.1 | HMPREF9720_RS10785 or HMPREF9720_RS13825 | -
Purine-Nucleoside Phosphorylase (Deoxyguanosine) | Deoxyguanosine + hydrogenphosphate <-> 2-Deoxy-D-ribose 1-phosphate + Guanine | cytosol | 2.4.2.1, 2.4.2.4 | HMPREF9720_RS13825 or HMPREF9720_RS10785 | -
Purine-Nucleoside Phosphorylase (Deoxyinosine) | Deoxyinosine + hydrogenphosphate <-> 2-Deoxy-D-ribose 1-phosphate + Hypoxanthine | cytosol | 2.4.2.1, 2.4.2.4 | HMPREF9720_RS13825 or HMPREF9720_RS10785 | -
Purine-Nucleoside Phosphorylase (Inosine) | Inosine + hydrogenphosphate <-> Hypoxanthine + alpha-D-Ribose 1-phosphate | cytosol | 2.4.2.1, 2.4.2.15 | HMPREF9720_RS10785 or HMPREF9720_RS13825 | -
Purine-Nucleoside Phosphorylase (Guanosine) | Guanosine + hydrogenphosphate <-> Guanine + alpha-D-Ribose 1-phosphate | cytosol | 2.4.2.1, 2.4.2.15 | HMPREF9720_RS10785 or HMPREF9720_RS13825 | -
5-Nucleotidase (IMP) | Water + IMP -> Inosine + hydrogenphosphate | cytosol | 3.1.3.5, 3.1.3.99 | HMPREF9720_RS03020 | -
Xanthine phosphoribosyltransferase, reversible | Diphosphate + Xanthosine 5-phosphate <-> 5-Phospho-alpha-D-ribose 1-diphosphate + Xanthine | cytosol | 2.4.2.22, 2.4.2.8 | HMPREF9720_RS13315 | -

Genes: HMPREF9720_RS06085, HMPREF9720_RS06080, HMPREF9720_RS10070, HMPREF9720_RS08305, HMPREF9720_RS03020, HMPREF9720_RS10785, HMPREF9720_RS13825, HMPREF9720_RS13315